S-adenosylmethioninamine biosynthesis in Syncephalastrum racemosum

Class: Amine and polyamine biosynthesis. Proteins placed by automatic annotation (unreviewed entries).

Sub-pathway: S-adenosylmethioninamine from S-adenosyl-L-methionine
Step 1 of 1: adenosylmethionine decarboxylase (EC 4.1.1.50). Genes: BCR43DRAFT_484885 (A0A1X2HLL1)
  S-adenosyl-L-methionine + H(+) = S-adenosyl 3-(methylsulfanyl)propylamine + CO2 [RHEA:15981]

Not placed at a step:
Other members. Genes: BCR43DRAFT_453213 (A0A1X2HNN1)
